Organism: Nocardioides exalbidus. Proteins placed by automatic annotation (unreviewed entries).

Sub-pathway: carbamoyl phosphate from L-arginine
Step 1 of 2: arginine deiminase (EC 3.5.3.6). Genes: arcA (SAMN04489844_1388, A0A1H4NIY5)
  L-arginine + H2O = L-citrulline + NH4(+) [RHEA:19597]

Pathway: L-arginine degradation via ADI pathway (amino-acid degradation) in Nocardioides exalbidus.
